# Aminobenzoate degradation - Methanosarcina acetivorans
KEGG pathway mac00627
Organism: Methanosarcina acetivorans (Prokaryotes > Archaea > Methanobacteriota > Methanosarcina)
Derived from the reference map by orthology, which does not show that the pathway is active here.
Class: Metabolism > Xenobiotics biodegradation and metabolism

[Reactions]
* Benzoyl phosphate => Benzoate. Benzoyl phosphate + H2O <=> Benzoate + Orthophosphate (R01421, EC 3.6.1.7). Catalysed by acylphosphatase: MA_3367.
* Phenol => 4-Hydroxybenzoate. 4-Hydroxybenzoate <=> Phenol + CO2 (R01238, EC 4.1.1.61). Catalysed by flavin prenyltransferase: MA_0711.
